Pathway: Chloroalkane and chloroalkene degradation - Anaerostipes hadrus
KEGG pathway bprl00625
Organism: Anaerostipes hadrus (Prokaryotes > Bacteria > Clostridia > Anaerostipes)
Projected from a reference pathway through KEGG orthologs, so not all of it need apply to this organism.
Class: Metabolism > Xenobiotics biodegradation and metabolism

## Reactions
* Chloroacetaldehyde => Chloroacetic acid. Chloroacetaldehyde + NAD+ + H2O <=> Chloroacetic acid + NADH + H+ (R05286, EC 1.2.1.3). Catalysed by aldehyde dehydrogenase (NAD+): CL2_13720.
* Chloroacetic acid => Glycolate. Chloroacetic acid + H2O <=> Glycolate + Hydrochloric acid (R05287, EC 3.8.1.2). Catalysed by 2-haloacid dehalogenase: CL2_09000.
* trans-3-Chloroallyl aldehyde => trans-3-Chloroacrylic acid. trans-3-Chloroallyl aldehyde + H2O <=> trans-3-Chloroacrylic acid + 2 H+ (R05237, EC 1.2.1.3). Catalysed by aldehyde dehydrogenase (NAD+): CL2_13720.
* cis-3-Chloroallyl aldehyde => cis-3-Chloroacrylic acid. cis-3-Chloroallyl aldehyde + H2O <=> cis-3-Chloroacrylic acid + 2 H+ (R05238, EC 1.2.1.3). Catalysed by aldehyde dehydrogenase (NAD+): CL2_13720.

## Compounds on the reference map, across all species
CO2; Acetyl-CoA; Glyoxylate; Formate; Formaldehyde; Acetaldehyde; Glycolate; Oxalate; 3-Oxopropanoate; CO; Ethylene glycol; Acetylene; Dichloromethane; Ethylene; Ethylene oxide; trans-1,3-Dichloropropene; cis-1,3-Dichloropropene; trans-3-Chloro-2-propene-1-ol; cis-3-Chloro-2-propene-1-ol; trans-3-Chloroallyl aldehyde; trans-3-Chloroacrylic acid; cis-3-Chloroacrylic acid; 1,2-Dichloroethane; 2-Chloroethanol; Chloroacetaldehyde; Chloroacetic acid; Tetrachloroethene; Trichloroethene; trans-1,2-Dichloroethene; cis-1,2-Dichloroethene; Vinyl chloride; Trichloroethanol; TCE epoxide; Dichloroacetate; Trichloroacetate; Chloral; cis-3-Chloroallyl aldehyde; 1,1,1-Trichloroethane; 1,1-Dichloroethane; Chloroethane; Chloroethylene oxide; 2-Hydroxyethyl-CoM; 2-Chloro-2-hydroxyethyl-CoM

## Related pathways
* Pyruvate metabolism; Glyoxylate and dicarboxylate metabolism; Methane metabolism
